XMP biosynthesis via de novo pathway in Pandoraea aquatica

Class: Purine metabolism. Proteins placed by automatic annotation (unreviewed entries).

Sub-pathway: XMP from IMP
Step 1 of 1: IMP dehydrogenase (EC 1.1.1.205). Genes: guaB (PAQ31011_04534, A0A5E4YHJ7)
  IMP + NAD(+) + H2O = XMP + NADH + H(+) [RHEA:11708]
